# Cyanoamino acid metabolism - Paralysiella testudinis
KEGG pathway ptes00460
Organism: Paralysiella testudinis (Prokaryotes > Bacteria > Betaproteobacteria > Paralysiella)
Derived from the reference map by orthology, which does not show that the pathway is active here.
Class: Metabolism > Metabolism of other amino acids

Reactions
* L-Asparagine => L-Aspartate. L-Asparagine + H2O <=> L-Aspartate + Ammonia (R00485, EC 3.5.1.1). Catalysed by L-asparaginase: JQU52_06910.
* Glycine <=> L-Serine. 5,10-Methylenetetrahydrofolate + Glycine + H2O <=> Tetrahydrofolate + L-Serine (R00945, EC 2.1.2.1). Catalysed by glycine hydroxymethyltransferase: JQU52_06955.
